FAD biosynthesis in Mycoplana azooxidifex

Class: Cofactor biosynthesis. Proteins placed by automatic annotation (unreviewed entries).

Sub-pathway: FAD from FMN
Step 1 of 1: FAD synthase (EC 2.7.7.2); riboflavin kinase (EC 2.7.1.26). Genes: GGQ64_000952 (A0A7W6D7Q0)
  FMN + ATP + H(+) = FAD + diphosphate [RHEA:17237]
  riboflavin + ATP = FMN + ADP + H(+) [RHEA:14357]
